A KEGG organism pathway
Organism: Agromyces intestinalis (Prokaryotes > Bacteria > Actinomycetota > Agromyces)
Genes are placed on KEGG's reference pathway by orthology. The organism may not use every step.

## Reaction sequence 1
1) D-Glucose 1-phosphate => dTDP-glucose. dTTP + D-Glucose 1-phosphate <=> Diphosphate + dTDP-glucose (R02328, EC 2.7.7.24). Catalysed by glucose-1-phosphate thymidylyltransferase: rfbA (FLP10_03255).
2) dTDP-glucose => dTDP-4-oxo-6-deoxy-D-glucose. dTDP-glucose <=> dTDP-4-oxo-6-deoxy-D-glucose + H2O (R06513, EC 4.2.1.46). Catalysed by dTDP-glucose 4,6-dehydratase: rfbB (FLP10_03265).
3) dTDP-4-oxo-6-deoxy-D-glucose <=> dTDP-4-dehydro-beta-L-rhamnose (R06514, EC 5.1.3.13). Catalysed by dTDP-4-dehydrorhamnose 3,5-epimerase: FLP10_03260.
4) dTDP-4-dehydro-beta-L-rhamnose => dTDP-L-rhamnose. dTDP-L-rhamnose + NADP+ <=> dTDP-4-dehydro-beta-L-rhamnose + NADPH + H+ (R02777, EC 1.1.1.133). Catalysed by dTDP-4-dehydrorhamnose reductase: rfbD (FLP10_03270).

## Further reactions
UDP-glucose => UDP-glucuronate. UDP-glucose + H2O + 2 NAD+ <=> UDP-glucuronate + 2 NADH + 2 H+ (R00286, EC 1.1.1.22). Catalysed by UDPglucose 6-dehydrogenase: FLP10_03165, FLP10_03910, FLP10_06895.
N-Acetyl-D-mannosamine 6-phosphate <=> N-Acetylneuraminate 9-phosphate. N-Acetylneuraminate 9-phosphate + Orthophosphate <=> N-Acetyl-D-mannosamine 6-phosphate + Phosphoenolpyruvate + H2O (R04435, EC 2.5.1.56). Catalysed by N-acetylneuraminate synthase: FLP10_13185.
UDP-2-acetamido-3-amino-2,3-dideoxy-alpha-D-glucuronate => UDP-2,3-diacetamido-2,3-dideoxy-alpha-D-glucuronate. Acetyl-CoA + UDP-2-acetamido-3-amino-2,3-dideoxy-alpha-D-glucuronate <=> CoA + UDP-2,3-diacetamido-2,3-dideoxy-alpha-D-glucuronate (R10100, EC 2.3.1.201). Catalysed by UDP-2-acetamido-3-amino-2,3-dideoxy-glucuronate N-acetyltransferase: FLP10_03350, FLP10_11915.
N-Acetyl-D-mannosamine => N-Acetylneuraminate. N-Acetylneuraminate + Orthophosphate <=> N-Acetyl-D-mannosamine + Phosphoenolpyruvate + H2O (R01804, EC 2.5.1.56). Catalysed by N-acetylneuraminate synthase: FLP10_13185.
UDP-N-acetyl-alpha-D-glucosamine <=> UDP-N-acetyl-D-mannosamine (R00420, EC 5.1.3.14). Catalysed by UDP-N-acetylglucosamine 2-epimerase (non-hydrolysing): FLP10_03295.
D-Mannose 1-phosphate <=> GDP-mannose. GTP + D-Mannose 1-phosphate <=> Diphosphate + GDP-mannose (R00885, EC 2.7.7.13). Catalysed by mannose-1-phosphate guanylyltransferase: FLP10_03550.
D-Glucose 1-phosphate <=> UDP-glucose. UTP + D-Glucose 1-phosphate <=> Diphosphate + UDP-glucose (R00289, EC 2.7.7.9). Catalysed by UTP--glucose-1-phosphate uridylyltransferase: galU (FLP10_13600).
N-Acetyl-alpha-D-glucosamine 1-phosphate => UDP-N-acetyl-alpha-D-glucosamine. UTP + N-Acetyl-alpha-D-glucosamine 1-phosphate <=> Diphosphate + UDP-N-acetyl-alpha-D-glucosamine (R00416, EC 2.7.7.23). Catalysed by bifunctional UDP-N-acetylglucosamine pyrophosphorylase / glucosamine-1-phosphate N-acetyltransferase: glmU (FLP10_13930).

## Other genes on the map
galE (FLP10_03115): UDP-glucose 4-epimerase GalE [K01784; EC 5.1.3.2]
galE (FLP10_03370): UDP-glucose 4-epimerase GalE [K01784; EC 5.1.3.2]
glf (FLP10_03250): UDP-galactopyranose mutase [K01854; EC 5.4.99.9]
glf (FLP10_03965): UDP-galactopyranose mutase [K01854; EC 5.4.99.9]
manA (FLP10_03155): mannose-6-phosphate isomerase, class I [K01809; EC 5.3.1.8]
FLP10_03085: phosphomannomutase/phosphoglucomutase [K01840; EC 5.4.2.8]
FLP10_03495: phospho-sugar mutase [K01840; EC 5.4.2.8]

## Compounds on the reference map, across all species
UDP-glucose; UDP-N-acetyl-alpha-D-glucosamine; UDP-alpha-D-galactose; D-Fructose 6-phosphate; GDP-mannose; D-Glucose 1-phosphate; CMP-N-acetylneuraminate; UDP-glucuronate; UDP-N-acetyl-D-galactosamine; N-Acetylneuraminate; D-Mannose 6-phosphate; GDP-L-fucose; CDP-glucose; UDP-D-galacturonate; D-Mannose 1-phosphate; N-Acetyl-D-mannosamine; dTDP-4-dehydro-beta-L-rhamnose; dTDP-glucose; UDP-N-acetyl-D-mannosamine; CDP-4-dehydro-6-deoxy-D-glucose; GDP-4-dehydro-6-deoxy-D-mannose; CDP-abequose; UDP-L-iduronate; GDP-6-deoxy-D-talose; GDP-6-deoxy-D-mannose; dTDP-6-deoxy-beta-L-talose; dTDP-L-rhamnose; CDP-3,6-dideoxy-D-glucose; CDP-3,6-dideoxy-D-mannose; UDP-alpha-D-galactofuranose; dTDP-4-amino-4,6-dideoxy-D-glucose; CDP-4-dehydro-3,6-dideoxy-D-glucose; dTDP-4-amino-4,6-dideoxy-D-galactose; N-Acetyl-alpha-D-glucosamine 1-phosphate; UDP-N-acetyl-2-amino-2-deoxy-D-glucuronate; UDP-2-acetamido-4-dehydro-2,6-dideoxyglucose; UDP-2-acetamido-4-amino-2,4,6-trideoxy-alpha-D-glucose; dTDP-4-acetamido-4,6-dideoxy-D-glucose; UDP-N-acetyl-D-mannosaminouronate; dTDP-D-fucose; dTDP-4-oxo-6-deoxy-D-glucose; dTDP-3-oxo-6-deoxy-D-glucose; dTDP-3-amino-3,6-dideoxy-D-glucose; UDP-N-acetyl-D-galactosaminuronic acid; CDP-4-dehydro-3,6-dideoxy-D-glucose epimer; CDP-ascarylose; UDP-2,3-diacetamido-2,3-dideoxy-alpha-D-glucuronate; UDP-2,3-diacetamido-2,3-dideoxy-alpha-D-mannuronate; UDP-2-acetamido-2,6-dideoxy-beta-L-arabino-hexos-4-ulose; dTDP-3-amino-3,6-dideoxy-alpha-D-galactopyranose; dTDP-3-dehydro-6-deoxy-alpha-D-galactopyranose; UDP-4-amino-4,6-dideoxy-N-acetyl-beta-L-altrosamine; UDP-2,4-bis(acetamido)-2,4,6-trideoxy-beta-L-altropyranose; 2,4-Bis(acetamido)-2,4,6-trideoxy-beta-L-altropyranose; Pseudaminic acid; CMP-pseudaminic acid; dTDP-3-acetamido-3,6-dideoxy-alpha-D-galactopyranose; UDP-2-acetamido-3-amino-2,3-dideoxy-alpha-D-glucuronate; UDP-2-acetamido-2-deoxy-alpha-D-ribo-hex-3-uluronate; dTDP-4-acetamido-4,6-dideoxy-alpha-D-galactose; GDP-4-dehydro-3,6-dideoxy-alpha-D-mannose; GDP-beta-L-colitose; GDP-4-amino-4,6-dideoxy-alpha-D-mannose; GDP-4-acetamido-4,6-dideoxy-alpha-D-mannose; dTDP-alpha-D-fucofuranose; UDP-2-acetamido-2,6-dideoxy-beta-L-talose; UDP-2-acetamido-2,6-dideoxy-beta-L-lyxo-4-hexulose; UDP-N-acetyl-beta-L-fucosamine; UDP-2-acetamido-2-deoxy-alpha-D-galacturonamide; UDP-2,3-dideoxy-2-acetamido-3-acetamidino-alpha-D-mannuronic acid; UDP-2-acetamido-4-(D-alanylamino)-2,4,6-trideoxy-alpha-D-glucopyranose; UDP-2-acetamido-4-(D-alanylamino)-2,4,6-trideoxy-alpha-D-mannopyranose; 2-Acetamido-4-(D-alanylamino)-2,4,6-trideoxy-D-mannopyranose; 5-N-Acetyl-7-N-(D-alanyl)-legionaminic acid; CMP-5-N-acetyl-7-N-(D-alanyl)-legionaminic acid; UDP-2,4-diacetamido-2,4,6-trideoxy-beta-L-idose; UDP-2,4-diacetamido-2,4,6-trideoxy-beta-L-gulose; 2,4-Diacetamido-2,4,6-trideoxy-beta-L-gulose; 5,7-Diacetamido-3,5,7,9-tetradeoxy-L-glycero-D-galacto-non-2-ulosonic acid; CMP-5,7-diacetamido-3,5,7,9-tetradeoxy-L-glycero-D-galacto-non-2-ulosonic acid; dTDP-3-acetamido-3,6-dideoxy-alpha-D-glucose; UDP-2-acetamido-2,6-dideoxy-beta-L-mannose; UDP-2-acetamido-2,6-dideoxy-beta-L-glucose; UDP-2-acetamido-2,6-dideoxy-alpha-D-galactose; UDP-2-acetamido-2,6-dideoxy-alpha-D-glucose; UDP-2,6-dideoxy-2-acetamidino-beta-L-galactose; UDP-4-amino-4,6-dideoxy-N-acetyl-beta-L-idosamine; GDP-N-formyl-alpha-D-perosamine; UDP-2-acetamido-4-amino-2,4,6-trideoxy-D-galactose; UDP-2-acetamido-2-deoxy-L-altruronic acid

Name of this pathway: O-Antigen nucleotide sugar biosynthesis - Agromyces intestinalis
KEGG pathway ail00541
Class: Metabolism > Glycan biosynthesis and metabolism

The O-antigen is a repetitive glycan polymer with a repeat unit of two to six sugar residues, and comprises the outermost and immunogenic domain of the lipopolysaccharide (map00540). Most of the sugar residues are derived from nucleotide sugars and the genes for their biosynthesis seem to be well conserved among Gram-negative bacterial species. They include UDP-sugars synthesized from Glc-1P via UDP-Glc or from GlcNAc-1P via UDP-GlcNAc, GDP-sugars synthesized from Fru-6P via GDP-Man, and dTDP-sugars and CDP-sugars synthesized from Glc-1P via dTDP-Glc and CDP-Glc, respectively. CMP-sugars are also synthesized from UDP-GlcNAc. The O-antigen nucleotide sugar biosynthesis genes often form gene clusters with glycosyltransferase genes and other processing genes such as for translocation and polymerization.

## Modules complete in this genome
dTDP-L-Rha biosynthesis, Glc-1P => dTDP-L-Rha (M00793)

## Related pathways
Amino sugar and nucleotide sugar metabolism
